L-arabinan degradation in Streptomyces chartreusis

Class: Glycan metabolism. Proteins placed by automatic annotation (unreviewed entries).

Other members. Genes: HUT05_33450 (A0A7H8TEK2)
